Pathway: Other glycan degradation - Streptomyces qaidamensis
KEGG pathway stsi00511
Organism: Streptomyces qaidamensis (Prokaryotes > Bacteria > Actinomycetota > Streptomyces)
Projected from a reference pathway through KEGG orthologs, so not all of it need apply to this organism.
Class: Metabolism > Glycan biosynthesis and metabolism

## Genes
A4E84_11690: alpha-sialidase [K01186; EC 3.2.1.18]
A4E84_33700: laminin G [K01186; EC 3.2.1.18]
A4E84_31655: beta-galactosidase [K01190; EC 3.2.1.23]
A4E84_32975: hypothetical protein [K01190; EC 3.2.1.23]
A4E84_33195: beta-galactosidase [K01190; EC 3.2.1.23]
A4E84_34200: beta-galactosidase [K01190; EC 3.2.1.23]
A4E84_37750: beta-galactosidase [K01190; EC 3.2.1.23]
A4E84_14685: beta-N-acetylhexosaminidase [K12373; EC 3.2.1.52]
A4E84_15480: beta-N-acetylhexosaminidase [K12373; EC 3.2.1.52]
A4E84_25150: beta-N-acetylglucosaminidase [K12373; EC 3.2.1.52]
A4E84_34240: alpha-mannosidase [K01191; EC 3.2.1.24]
A4E84_30890: beta-mannosidase [K01192; EC 3.2.1.25]
A4E84_34245: alpha-L-fucosidase [K01206; EC 3.2.1.51]
A4E84_29050: alpha-L-fucosidase [K15923; EC 3.2.1.51]
